Nitrate reduction (assimilation) in Ophiobolus disseminans

Class: Nitrogen metabolism. Proteins placed by automatic annotation (unreviewed entries).

Member: nitrite reductase [NAD(P)H] (EC 1.7.1.4); nitrite reductase (NADH) (EC 1.7.1.15). Genes: CC86DRAFT_106681 (A0A6A6ZJN6)
  NH4(+) + 3 NAD(+) + 2 H2O = nitrite + 3 NADH + 5 H(+) [RHEA:24628]
  NH4(+) + 3 NADP(+) + 2 H2O = nitrite + 3 NADPH + 5 H(+) [RHEA:24632]
